Gut microbiome atlas model msp_1743: Peptidoglycan biosynthesis
Organism: unclassified Christensenellaceae-Catabacteriaceae (metagenomic species pangenome msp_1743)
5 reactions.
The model file names no subsystems; reactions are grouped by the subsystem or pathway that their identifiers have in BiGG, VMH, KEGG or MetaCyc, so a group may be only a fragment of its pathway.

reaction | equation | compartment | EC | gene rule | PMID
rxn03407: Undecaprenyl-diphospho-N-acetylmuramoyl-(N-acetylglucosamine)- | ATP + NH3 + Undecaprenyl-diphospho-N-acetylmuramoyl-(N-acetylglucosamine)-L-alanyl-gamma-D-glutamyl-L-lysyl-D-alanyl-D-alanine => ADP + Phosphate + H+ + Undecaprenyl-diphospho-N-acetylmuramoyl-(N-acetylglucosamine)-L-alanyl-D-isoglutaminyl-L-lysyl-D-alanyl-D-alanine | cytosol | 6.3.1.2 | - | -
rxn03901: Undecaprenyl-diphosphate phosphohydrolase | H2O + Bactoprenyl diphosphate => Phosphate + H+ + Undecaprenylphosphate | cytosol | 3.6.1.27 | - | -
rxn03903: UDPMurAc(oyl-L-Ala-D-gamma-Glu-L-Lys-D-Ala-D-Ala):undecaprenyl- | Undecaprenylphosphate + UDPMurAc(oyl-L-Ala-D-gamma-Glu-L-Lys-D-Ala-D-Ala) <=> UMP + MurAc(oyl-L-Ala-D-gamma-Glu-L-Lys-D-Ala-D-Ala)-diphospho- undecaprenol | cytosol | 2.7.8.13 | - | -
rxn03904: UDPMurAc(oyl-L-Ala-D-gamma-Glu-L-Lys-D-Ala-D-Ala):undecaprenyl- | Undecaprenylphosphate + UDP-N-acetylmuramoyl-L-alanyl-D-glutamyl-6-carboxy-L-lysyl-D-alanyl- D-alanine <=> UMP + Undecaprenyl-diphospho-N-acetylmuramoyl-L-alanyl-D-glutamyl-meso-2-6-diaminopimeloyl-D-alanyl-D-alanine | cytosol | 2.7.8.13 | - | -
rxn03408: UDP-N-acetylglucosamine-N-acetylmuramyl-(pentapeptide)pyrophosphoryl-undecaprenol N-acetylglucosamine transferase | UDP-N-acetylglucosamine + Undecaprenyl-diphospho-N-acetylmuramoyl-L-alanyl-D-glutamyl-meso-2-6-diaminopimeloyl-D-alanyl-D-alanine <=> UDP + Undecaprenyl-diphospho-N-acetylmuramoyl--N-acetylglucosamine-L-ala-D-glu-meso-2-6-diaminopimeloyl-D-ala-D-ala | cytosol | 2.4.1.227 | - | -